Regulon: AALP_AA3G239300 targets
Species: Arabis alpina
Database: PlantRegMap
Method: promoter motif matches that lie in conserved elements or pass the FunTFBS conservation filter

Targets with a functional binding site (FunTFBS) (11):
AALP_AA1G129100, AALP_AA1G191100, AALP_AA1G291500, AALP_AA2G006500, AALP_AA3G329600, AALP_AA4G092000, AALP_AA5G110900, AALP_AA5G247400, AALP_AA7G047100, AALP_AA8G345600, AALP_AA8G424200

Targets with a motif in a conserved element (48):
AALP_AA1G022200, AALP_AA1G067100, AALP_AA1G176600, AALP_AA1G210400, AALP_AA1G243100, AALP_AA1G273500, AALP_AA1G280100, AALP_AA1G314500, AALP_AA2G219100, AALP_AA2G226400, AALP_AA3G005300, AALP_AA3G014600, AALP_AA3G038500, AALP_AA3G096900, AALP_AA3G174500, AALP_AA3G175700, AALP_AA3G197700, AALP_AA3G212400, AALP_AA3G277800, AALP_AA3G358000, AALP_AA4G025900, AALP_AA4G153700, AALP_AA4G179300, AALP_AA5G120000, AALP_AA5G123000,
AALP_AA6G052100, AALP_AA6G157500, AALP_AA6G262400, AALP_AA7G000900, AALP_AA7G165300, AALP_AA7G214600, AALP_AA7G225900, AALP_AA8G001200, AALP_AA8G040300, AALP_AA8G060900, AALP_AA8G070600, AALP_AA8G119400, AALP_AA8G140600, AALP_AA8G205100, AALP_AA8G240300, AALP_AA8G279100, AALP_AA8G407700, AALP_AA8G416600, AALP_AA8G420700, AALP_AA8G473800, AALP_AA8G501200, AALP_AAs51619U000200, AALP_AAs74096U000100
